Organism: Brassica napus
Source: MapMan bin assignment (PLAZA 5.0)

Genes assigned to this bin (8):
A03p07580, C06p42960, A07p33910, A07p26350, C09p60850, A10p22900, C03p08810, C06p28740

MapMan bin: Solute transport > carrier-mediated transport > MFS superfamily > SP family > hexose transporter (SGB/GlcT)
Identifier: 24.2.2.1.1
Parent bin: Solute transport > carrier-mediated transport > MFS superfamily > SP family
